TRNA-queuosine biosynthesis in Burkholderia cenocepacia J2315

Class: tRNA modification. Proteins placed by automatic annotation (unreviewed entries).

Member: tRNA-guanosine(34) preQ1 transglycosylase (EC 2.4.2.29). Genes: tgt (BCAL3304, B4EE25)
  7-aminomethyl-7-carbaguanine + guanosine(34) in tRNA = 7-aminomethyl-7-carbaguanosine(34) in tRNA + guanine [RHEA:24104]
Member: epoxyqueuosine reductase (EC 1.17.99.6). Genes: queG (BCAL2775, B4E9H4)
  epoxyqueuosine(34) in tRNA + AH2 = queuosine(34) in tRNA + A + H2O [RHEA:32159]
